Organism: Lonicera japonica
Source: MapMan bin assignment (PLAZA 5.0)

Genes assigned to this bin (4):
Lj3A1053T39, Lj9A425G47, Lj3A827G68, Lj5C150G9

MapMan bin: Vesicle trafficking > endocytic trafficking > ubiquitylated cargo adaptation > cargo deubiquitination > deubiquitinase (AMSH)
Identifier: 22.4.3.2.1
Parent bin: Vesicle trafficking > endocytic trafficking > ubiquitylated cargo adaptation > cargo deubiquitination
